Organism: Sodaliphilus pleomorphus. Proteins placed by automatic annotation (unreviewed entries).

Member: glycine hydroxymethyltransferase (EC 2.1.2.1). Genes: glyA (FYJ29_10070, A0A6L5XF02)
  (6R)-5,10-methylene-5,6,7,8-tetrahydrofolate + glycine + H2O = (6S)-5,6,7,8-tetrahydrofolate + L-serine [RHEA:15481]
Member: methylenetetrahydrofolate reductase (NADH) (EC 1.5.1.54); methylenetetrahydrofolate reductase [NAD(P)H] (EC 1.5.1.20). Genes: FYJ29_02055 (A0A6L5X8H9)
  (6S)-5-methyl-5,6,7,8-tetrahydrofolate + NAD(+) = (6R)-5,10-methylene-5,6,7,8-tetrahydrofolate + NADH + H(+) [RHEA:19821]
Member: formate--tetrahydrofolate ligase (EC 6.3.4.3). Genes: fhs (FYJ29_01245, A0A6L5X7Z6)
  (6S)-5,6,7,8-tetrahydrofolate + formate + ATP = (6R)-10-formyltetrahydrofolate + ADP + phosphate [RHEA:20221]
Member: methenyltetrahydrofolate cyclohydrolase (EC 3.5.4.9); methylenetetrahydrofolate dehydrogenase (NADP(+)) (EC 1.5.1.5). Genes: folD (FYJ29_03780, A0A6L5XCF5)
  (6R)-5,10-methenyltetrahydrofolate + H2O = (6R)-10-formyltetrahydrofolate + H(+) [RHEA:23700]
  (6R)-5,10-methylene-5,6,7,8-tetrahydrofolate + NADP(+) = (6R)-5,10-methenyltetrahydrofolate + NADPH [RHEA:22812]

Pathway: tetrahydrofolate interconversion (one-carbon metabolism) in Sodaliphilus pleomorphus.
